MapMan bin: Cell wall organisation > cellulose > cellulose synthase complex (CSC) > microtubule-dependent CSC insertion
Species: Populus trichocarpa
Database: MapMan bin assignment (PLAZA 5.0)
Identifier: 21.1.1.4
Parent bin: Cell wall organisation > cellulose > cellulose synthase complex (CSC)
Child terms with annotated genes: Cell wall organisation > cellulose > cellulose synthase complex (CSC) > microtubule-dependent CSC insertion > microtubule-interacting protein (CC) (3); Cell wall organisation > cellulose > cellulose synthase complex (CSC) > microtubule-dependent CSC insertion > regulatory protein (CSI) (3); Cell wall organisation > cellulose > cellulose synthase complex (CSC) > microtubule-dependent CSC insertion > regulatory protein (CMU) (7); Cell wall organisation > cellulose > cellulose synthase complex (CSC) > microtubule-dependent CSC insertion > matrix polysaccharide-trafficking kinesin (FRA) (3)

Cell wall organisation > cellulose > cellulose synthase complex (CSC) > microtubule-dependent CSC insertion > microtubule-interacting protein (CC) (3):
- LOC7483108 (uncharacterized LOC7483108)
- LOC18104872 (uncharacterized LOC18104872)
- LOC7462873 (uncharacterized LOC7462873)

Cell wall organisation > cellulose > cellulose synthase complex (CSC) > microtubule-dependent CSC insertion > regulatory protein (CSI) (3):
LOC7456929, LOC7469167, LOC7477105

Cell wall organisation > cellulose > cellulose synthase complex (CSC) > microtubule-dependent CSC insertion > regulatory protein (CMU) (7):
- LOC7457732 (protein KINESIN LIGHT CHAIN-RELATED 3)
- LOC7465328 (protein KINESIN LIGHT CHAIN-RELATED 1)
- LOC7471052 (protein KINESIN LIGHT CHAIN-RELATED 2)
- LOC7477838 (protein KINESIN LIGHT CHAIN-RELATED 1)
- LOC7483496 (protein KINESIN LIGHT CHAIN-RELATED 3)
- LOC7486780 (protein KINESIN LIGHT CHAIN-RELATED 1)
- LOC7497261 (protein KINESIN LIGHT CHAIN-RELATED 1)

Cell wall organisation > cellulose > cellulose synthase complex (CSC) > microtubule-dependent CSC insertion > matrix polysaccharide-trafficking kinesin (FRA) (3):
LOC7462865, LOC18104854, LOC7483099
